Circinella umbellata NRRL1351 v1.0 (Cirumb1)

Carbohydrate-active enzymes of this genome, by CAZy family (JGI protein ids).
Taxonomy ID: 101103
Lineage: cellular organisms; Eukaryota; Opisthokonta; Fungi; Fungi incertae sedis; Mucoromycota; Mucoromycotina; Mucoromycetes; Mucorales; Lichtheimiaceae; Circinella
PMID: 35996588
Glycoside Hydrolases (GH) in 126 proteins; GlycosylTransferases (GT) in 128 proteins; Polysaccharide Lyases (PL) in 6 proteins; Carbohydrate Esterases (CE) in 25 proteins; Auxiliary Activitys (AA) in 16 proteins; Carbohydrate-Binding Modules (CBM) in 27 proteins

GH3
  492963
  542910
  603335
  577471
  489559
  541441
  521968
  514533
  430331
  550164
GH5
  493589
  444961
  439969
  189675
  496831
  519158
  503704
  504010
  522613
  448772
GH8
  500464
GH9
  574976
  545345
  451988
GH12
  521613
  541012
  450427
  454889
  505324
GH13
  543279
GH13+GH133
  500981
GH15
  242593
  542069
  570207
  494202
GH16
  533339
  529436
  446586
  58404
  438780
  433969
GH17
  529811
  513109
  475860
  431689
  568593
GH18
  484372
  500377
  509838
  567737
  443750
  489129
  422447
  497304
  446217
GH18+CBM19
  133959
GH18+CBM5+CBM5
  569808
GH20
  499421
  506933
  430010
GH25
  604641
  66544
  553367
  534189
GH27
  443300
  493364
GH27+CBM35
  506294
GH28
  474988
  490955
  571054
  551949
  448368
  558694
GH29
  454207
GH31
  496048
  567963
  151283
  437162
  521566
  557386
  569418
GH35
  567612
  561962
  451009
  447485
GH36
  447976
  537189
  544417
  474129
  268312
GH37
  60790
  439987
  220318
  499097
  538662
GH38
  543102
  444242
GH43
  554117
  343747
  522297
GH43+CBM91
  522901
GH46
  515414
GH47
  525240
  543633
  569756
  452275
  563271
GH51
  532605
  590918
GH63
  444563
GH72+CBM43
  545994
GH79
  557509
GH81
  440998
  441091
GH105
  531626
GH125
  529386
GHnc
  492550
  196345
  201718
  446065
  546754
GT1
  523920
  516255
  449105
  290630
  204985
  570195
GT2
  451790
  288241
  548372
  608687
  514061
  510886
  498967
  562050
  442184
  514619
  469460
  130867
  574843
  510722
  454494
  569863
  439647
  605408
  449776
  439500
  515001
  431166
  448031
  457630
  430086
  450632
  431406
  154024
  478259
GT3
  572665
GT4
  559778
  513841
  516281
  265539
  568248
  502687
GT8
  489833
  496298
  436417
GT10
  545898
GT15
  469738
  455497
  481464
  430935
  506450
  511212
  554129
  459864
  527117
  547096
  462097
  501960
  505528
  545163
  518590
GT20
  485938
  603634
  522403
  547188
  548373
  519402
  471440
GT21
  438392
GT22
  573427
  545935
  545020
  111871
  527176
GT24
  553041
GT31
  182140
GT31+GT32
  510076
GT33
  266101
  546785
GT34
  547467
  500301
  480430
GT39
  485395
  519476
  437743
  230829
  472710
  512511
  63710
  607807
  565022
GT41
  505356
GT47
  523411
GT48
  485890
  198067
  97392
GT49
  440519
  543987
  432415
  544166
  236245
  436047
GT50
  495501
GT57
  558725
  611487
GT58
  531616
GT59
  499385
GT62
  436365
  568288
  501662
  430061
  544516
GT64
  450944
GT66
  474079
GT69
  539524
GT71
  440004
  434809
GT76
  448812
GT77
  526801
  447722
  435374
  515007
GT139
  173800
GTnc
  444586
  447986
  505173
  438590
PL14
  434413
  511137
  518015
  487710
PL38
  518505
  514091
CE4
  503736
  429539
  111884
  443273
  518695
  544402
  436904
  540062
  433572
  439939
  427227
  454910
  555754
  430956
CE8
  571808
  556394
CE9
  540481
CE16
  536983
  501931
CEnc
  494245
  514361
  495767
  498569
  572766
CEnc+CBM108
  514471
AA1
  559371
  482479
  505560
  407181
  549502
  440488
  478363
  469432
AA5
  545489
  565552
AA6
  554651
  465500
  512660
  532387
  443660
  550428
CBM1+GH45
  499015
  484003
CBM12
  517133
  515994
CBM13
  500651
  497862
  572437
  498587
  526331
  418041
  436338
  492947
  510701
  516446
  563765
CBM21
  492644
  532891
CBM21+GH15
  486055
CBM48
  441393
CBM48+GH13
  480592
CBM50+CBM50
  519978